L-alanine degradation via dehydrogenase pathway in Pontibacter chinhatensis

Class: Amino-acid degradation. Proteins placed by automatic annotation (unreviewed entries).

Sub-pathway: NH(3) and pyruvate from L-alanine
Step 1 of 1: alanine dehydrogenase (EC 1.4.1.1). Genes: SAMN05421739_106187 (A0A1I2XQV8)
  L-alanine + NAD(+) + H2O = pyruvate + NH4(+) + NADH + H(+) [RHEA:18405]
